Alanine and Aspartate Metabolism in Mycobacterium lacus DSM 44577
Subsystem of EMBL GEMs Mycobacterium lacus DSM 44577, a genome-scale metabolic model of Mycobacterium lacus DSM 44577. It holds 6 reactions and 9 genes.
The model file names no subsystems; reactions are grouped by the subsystem or pathway that their identifiers have in BiGG, VMH, KEGG or MetaCyc, so a group may be only a fragment of its pathway.

reaction | equation | compartment | EC | gene rule | PMID
Alanine racemase | L-Alanine <-> D-Alanine | cytosol | 5.1.1.1 | WP_085160733.1 | -
L-alanine transaminase | 2-Oxoglutarate + L-Alanine <-> L-Glutamate + Pyruvate | cytosol | 2.6.1.2 | WP_085156536.1 | -
Aspartate transaminase | 2-Oxoglutarate + L-Aspartate <-> L-Glutamate + Oxaloacetate | cytosol | 2.6.1.1 | WP_085156536.1 or WP_085160540.1 or WP_085160837.1 or WP_085162390.1 | -
L-asparaginase | L-Asparagine + H2O -> L-Aspartate + Ammonium | cytosol | 3.5.1.38 | WP_085160890.1 | -
Asparagine synthase (glutamine-hydrolysing) | L-Aspartate + ATP + L-Glutamine + H2O -> AMP + L-Asparagine + L-Glutamate + H+ + Diphosphate | cytosol | 6.3.5.4 | WP_085161861.1 | -
L-aspartate oxidase | L-Aspartate + H2O + O2 -> Hydrogen peroxide + Ammonium + Oxaloacetate | cytosol | 1.4.3.2 | WP_085159188.1 or WP_085159645.1 | -

Genes: WP_085160733.1, WP_085156536.1, WP_085160890.1, WP_085161861.1, WP_085159188.1, WP_085159645.1, WP_085160540.1, WP_085160837.1, WP_085162390.1